Mycobacterium avium subsp. paratuberculosis LN20

Carbohydrate-active enzymes of this genome, by CAZy family (locus or protein name [GenBank protein]).
Taxonomy ID: 1770
Lineage: cellular organisms; Bacteria; Bacillati; Actinomycetota; Actinomycetes; Mycobacteriales; Mycobacteriaceae; Mycobacterium; Mycobacterium avium complex (MAC); Mycobacterium avium
Glycoside Hydrolases (GH) in 38 proteins; GlycosylTransferases (GT) in 54 proteins; Carbohydrate Esterases (CE) in 16 proteins; Carbohydrate-Binding Modules (CBM) in 5 proteins

GH3
  OUZ54_20955 [WAI54185.1]
  OUZ54_21275 [WAI54244.1]
GH5
  OUZ54_09510 [WAI56227.1]
  OUZ54_01520 [WAI54840.1]
GH6
  OUZ54_01495 [WAI54835.1]
GH13
  OUZ54_13145 (TreY) [WAI52854.1]
  OUZ54_11405 [WAI56549.1]
  OUZ54_15475 [WAI53248.1]
  OUZ54_22545 (TreS) [WAI54466.1]
GH15
  OUZ54_14340 [WAI56770.1]
  OUZ54_12550 [WAI52749.1]
GH16
  OUZ54_11025 [WAI56486.1]
  OUZ54_21890 [WAI54351.1]
GH57
  OUZ54_04005 [WAI55267.1]
GH65
  OUZ54_03190 [WAI55130.1]
GH76
  OUZ54_22195 [WAI54404.1]
GH77
  OUZ54_11850 (MalQ) [WAI52631.1]
GH92
  OUZ54_19670 [WAI53966.1]
GH176
  OUZ54_15920 [WAI53323.1]
GH178
  OUZ54_11005 [WAI56483.1]
GH183
  OUZ54_15870 [WAI53314.1]
  OUZ54_18480 [WAI53766.1]
  OUZ54_01515 [WAI54839.1]
GHnc
  OUZ54_14970 [WAI53155.1]
  OUZ54_10990 [WAI56480.1]
  OUZ54_23035 [WAI56902.1]
  OUZ54_17225 [WAI56825.1]
  OUZ54_07725 [WAI56677.1]
  OUZ54_06740 [WAI55754.1]
  OUZ54_14630 [WAI53103.1]
  OUZ54_07645 [WAI55906.1]
  OUZ54_16075 [WAI53347.1]
  OUZ54_04290 [WAI56631.1]
  OUZ54_11305 [WAI56533.1]
GT1
  OUZ54_05135 [WAI55464.1]
  OUZ54_05035 [WAI55444.1]
  OUZ54_03445 [WAI55170.1]
  OUZ54_13395 [WAI52899.1]
  OUZ54_07575 (fragment) [WAI55894.1]
  OUZ54_13400 [WAI52900.1]
  OUZ54_10955 [WAI56474.1]
  OUZ54_21650 [WAI54308.1]
  OUZ54_13375 [WAI52895.1]
  OUZ54_07570 (fragment) [WAI55893.1]
GT2
  OUZ54_02710 (fragment) [WAI56939.1]
  OUZ54_01270 [WAI54803.1]
  OUZ54_18005 [WAI53685.1]
  OUZ54_19895 (fragment) [WAI56859.1]
  OUZ54_13335 [WAI52887.1]
  OUZ54_02000 [WAI54923.1]
  OUZ54_02015 [WAI54925.1]
  OUZ54_13355 [WAI52891.1]
  OUZ54_01125 [WAI54777.1]
  OUZ54_19275 (MftF) [WAI53900.1]
GT4
  OUZ54_20200 (MshA) [WAI54059.1]
  OUZ54_09125 [WAI56157.1]
  OUZ54_04000 [WAI55266.1]
  OUZ54_15925 [WAI53324.1]
  OUZ54_05920 [WAI55606.1]
  OUZ54_21155 [WAI54220.1]
  OUZ54_19800 [WAI53989.1]
  OUZ54_07545 [WAI55889.1]
  OUZ54_09740 (PimB) [WAI56270.1]
  OUZ54_07585 [WAI55895.1]
  OUZ54_01910 [WAI54906.1]
  OUZ54_01995 [WAI54922.1]
  OUZ54_06670 (GlgA) [WAI55741.1]
  OUZ54_10995 [WAI56481.1]
GT9
  OUZ54_02025 [WAI54927.1]
GT20
  OUZ54_17300 [WAI53554.1]
GT28
  OUZ54_09885 (MurG) [WAI56294.1]
GT35
  OUZ54_15470 (GlgP) [WAI53247.1]
GT39
  OUZ54_07490 [WAI56672.1]
GT51
  OUZ54_18220 (Pona2) [WAI53719.1]
GT53
  OUZ54_01230 [WAI54796.1]
  OUZ54_01210 [WAI54792.1]
  OUZ54_01205 (EmbB) [WAI54791.1]
GT81
  OUZ54_06645 [WAI55736.1]
GT83
  OUZ54_21895 [WAI54352.1]
  OUZ54_12780 [WAI52789.1]
GT85
  OUZ54_01235 [WAI54797.1]
GT87
  OUZ54_09775 [WAI56276.1]
  OUZ54_06370 [WAI55689.1]
GT89
  OUZ54_01140 [WAI56914.1]
GT119
  OUZ54_00115 [WAI54600.1]
  OUZ54_09880 (FtsW) [WAI56293.1]
GTnc
  OUZ54_07580 [WAI56675.1]
  OUZ54_01990 [WAI54921.1]
CE1
  OUZ54_01150 [WAI56915.1]
  OUZ54_22530 (Ag85C) [WAI54463.1]
  OUZ54_01145 (Ag85A) [WAI54780.1]
  OUZ54_11295 (Ag85B) [WAI56531.1]
CE4
  OUZ54_06000 [WAI55621.1]
CE5
  OUZ54_02970 [WAI56941.1]
  OUZ54_11940 [WAI56734.1]
  OUZ54_09250 [WAI56181.1]
  OUZ54_18870 [WAI53831.1]
  OUZ54_18615 [WAI53786.1]
  OUZ54_18875 [WAI56844.1]
  OUZ54_11015 [WAI56485.1]
  OUZ54_10925 [WAI56468.1]
  OUZ54_22710 [WAI54497.1]
CE14
  OUZ54_06425 (MshB) [WAI55699.1]
  OUZ54_07955 (McA) [WAI55956.1]
CBM2
  OUZ54_10800 [WAI56448.1]
CBM48+GH13
  OUZ54_02090 (GlgX) [WAI54938.1]
  OUZ54_13140 (GlgX) [WAI52853.1]
  OUZ54_13150 (TreZ) [WAI52855.1]
  OUZ54_15480 (GlgB) [WAI53249.1]